UDP-alpha-D-glucuronate biosynthesis in Nitrobacter vulgaris

Class: Nucleotide-sugar biosynthesis. Proteins placed by automatic annotation (unreviewed entries).

Sub-pathway: UDP-alpha-D-glucuronate from UDP-alpha-D-glucose
Step 1 of 1: UDP-glucose 6-dehydrogenase (EC 1.1.1.22). Genes: B2M20_12640 (A0A1V4HX57), B2M20_03435 (A0A1V4I1C6)
  UDP-alpha-D-glucose + 2 NAD(+) + H2O = UDP-alpha-D-glucuronate + 2 NADH + 3 H(+) [RHEA:23596]
